Secondary metabolism > phenolics
Trochodendron aralioides, MapMan bin assignment (PLAZA 5.0)

Identifier: 9.2
Parent bin: Secondary metabolism
Child terms with annotated genes: Secondary metabolism > phenolics > p-coumaroyl-CoA biosynthesis (16); Secondary metabolism > phenolics > flavonoid biosynthesis (61); Secondary metabolism > phenolics > coumarin biosynthesis (2)

Secondary metabolism > phenolics > p-coumaroyl-CoA biosynthesis (16):
- TAR626G1522
- TAR623G0669
- TAR375G0767
- TAR623G1441
- TAR090G0004
- TAR636G3614
- TAR369G0708
- TAR626G1029
- TAR633G2197
- TAR636G1179
- TAR633G2696
- TAR369G0625
- TAR369G0799
- TAR383G1043
- TAR624G1211
- TAR633G2009

Secondary metabolism > phenolics > flavonoid biosynthesis (61):
TAR247G0003 TAR362G0331 TAR362G1054 TAR362G1215 TAR362G1326 TAR362G1340 TAR365G0672 TAR365G0830 TAR365G0887 TAR365G1207 TAR369G0125 TAR371G0435 TAR374G0424 TAR374G0915 TAR374G1110 TAR374G1729 TAR376G0299 TAR376G0796 TAR376G1039 TAR376G1210 TAR381G0920 TAR381G1247 TAR381G1298 TAR381G1432 TAR381G1558
TAR383G0146 TAR383G0307 TAR383G0636 TAR383G0738 TAR383G0899 TAR574G0002 TAR574G0004 TAR574G0005 TAR622G0004 TAR622G0257 TAR622G0567 TAR622G0874 TAR623G0123 TAR623G0594 TAR623G0942 TAR624G1391 TAR624G1404 TAR625G1432 TAR626G0425 TAR626G1589 TAR628G0249 TAR628G0344 TAR628G0386 TAR628G0707 TAR628G1104
TAR628G1218 TAR629G0538 TAR629G0683 TAR629G0924 TAR629G1953 TAR629G3135 TAR633G0470 TAR633G2194 TAR636G0834 TAR636G1162 TAR636G1246

Secondary metabolism > phenolics > coumarin biosynthesis (2):
TAR623G0994, TAR626G0966
